AGORA2 Rhodococcus erythropolis BG43: Thiamine metabolism
Organism: Rhodococcus erythropolis BG43
10 reactions and 13 genes.

1. 4-amino-5-hydroxymethyl-2-methylpyrimidine synthetase
   5-amino-1-(5-phospho-D-ribosyl)imidazole + H2O → 4-Amino-5-hydroxymethyl-2-methylpyrimidine + glycolaldehyde + 0.5 O2 + phosphate  (cytosol)
   Genes: Rhodococcus_erythropolis_BG43__.RAST.CDS.1506

2. hydroxymethylpyrimidine kinase (ATP), EC 2.7.1.49
   4-Amino-5-hydroxymethyl-2-methylpyrimidine + ATP → 4-Amino-2-methyl-5-phosphomethylpyrimidine + ADP + H+  (cytosol)
   Genes: Rhodococcus_erythropolis_BG43__.RAST.CDS.1505

3. phosphomethylpyrimidine kinase, EC 2.7.4.7
   4-Amino-2-methyl-5-phosphomethylpyrimidine + ATP → 2-Methyl-4-amino-5-hydroxymethylpyrimidine diphosphate + ADP  (cytosol)
   Genes: Rhodococcus_erythropolis_BG43__.RAST.CDS.1505

4. thiamine-phosphate diphosphorylase, EC 2.5.1.3
   2-Methyl-4-amino-5-hydroxymethylpyrimidine diphosphate + 4-Methyl-5-(2-phosphoethyl)-thiazole + H+ → Diphosphate + Thiamin monophosphate  (cytosol)
   Genes: Rhodococcus_erythropolis_BG43__.RAST.CDS.1496

5. thiamine-phosphate kinase, EC 2.7.4.16
   ATP + Thiamin monophosphate → ADP + Thiamine diphosphate  (cytosol)
   Genes: Rhodococcus_erythropolis_BG43__.RAST.CDS.2378

6. 4-amino-2-methyl-5-phosphomethylpyrimidine synthetase
   5-amino-1-(5-phospho-D-ribosyl)imidazole + H2O + NAD+ → 4-Amino-2-methyl-5-phosphomethylpyrimidine + 2 Formate + 3 H+ + NADH  (cytosol)

7. Glycine oxidase, EC 1.4.3.19
   Glycine + O2 → Hydrogen peroxide + Iminoglycine  (cytosol)
   Genes: Rhodococcus_erythropolis_BG43__.RAST.CDS.1498

8. Glycine oxidase, EC 1.4.3.19, 1.4.3.3
   Glycine + H2O + O2 → glyoxylate + Hydrogen peroxide + Ammonium  (cytosol)
   Genes: Rhodococcus_erythropolis_BG43__.RAST.CDS.1498

9. hydroxyethylthiazole kinase, EC 2.7.1.50
   4-Methyl-5-(2-hydroxyethyl)-thiazole + ATP → 4-Methyl-5-(2-phosphoethyl)-thiazole + ADP + H+  (cytosol)
   Genes: Rhodococcus_erythropolis_BG43__.RAST.CDS.3472

10. thiazole phosphate synthesis
   ATP + L-cysteine + 1-deoxy-D-xylulose 5-phosphate + L-tyrosine → 4-Hydroxy-benzyl alcohol + 4-Methyl-5-(2-phosphoethyl)-thiazole + L-alanine + AMP + CO2 + H2O + H+ + Diphosphate  (cytosol)
   Genes: Rhodococcus_erythropolis_BG43__.RAST.CDS.1500 and Rhodococcus_erythropolis_BG43__.RAST.CDS.2218 and unknown gene and Rhodococcus_erythropolis_BG43__.RAST.CDS.1499 and unknown gene and (Rhodococcus_erythropolis_BG43__.RAST.CDS.577 or Rhodococcus_erythropolis_BG43__.RAST.CDS.4187 or Rhodococcus_erythropolis_BG43__.RAST.CDS.270 or Rhodococcus_erythropolis_BG43__.RAST.CDS.2336)

Genes: Rhodococcus_erythropolis_BG43__.RAST.CDS.1506, Rhodococcus_erythropolis_BG43__.RAST.CDS.1498, Rhodococcus_erythropolis_BG43__.RAST.CDS.3472, Rhodococcus_erythropolis_BG43__.RAST.CDS.1505, Rhodococcus_erythropolis_BG43__.RAST.CDS.1500, Rhodococcus_erythropolis_BG43__.RAST.CDS.2218, Rhodococcus_erythropolis_BG43__.RAST.CDS.1499, Rhodococcus_erythropolis_BG43__.RAST.CDS.577, Rhodococcus_erythropolis_BG43__.RAST.CDS.4187, Rhodococcus_erythropolis_BG43__.RAST.CDS.270, Rhodococcus_erythropolis_BG43__.RAST.CDS.2336, Rhodococcus_erythropolis_BG43__.RAST.CDS.2378, Rhodococcus_erythropolis_BG43__.RAST.CDS.1496